Cyanoamino acid metabolism in Ornithinibacillus massiliensis
Subsystem of 1944633.3 (emmamglass/ProbioticsAndWomensHealth), a genome-scale metabolic model of Ornithinibacillus massiliensis. It holds 4 reactions and 7 genes.
The model file names no subsystems; reactions are grouped by the subsystem or pathway that their identifiers have in BiGG, VMH, KEGG or MetaCyc, so a group may be only a fragment of its pathway.
Gene identifiers with a prefix, such as paej:H70737_30030, appear to be sequence matches in KEGG and can belong to other species.

1. (R)-Prunasin beta-D-glucohydrolase (rxn15343_c), EC 3.2.1.118
   H2O + (R)-Prunasin ⇌ Mandelonitrile + ALPHA-D-GLUCOSE  (cytosol)
   Genes: paej:H70737_30030 or now:GBF35_11770 or cml:BN424_994 or ppq:PPSQR21_009540 or noa:BKM31_32915

2. amygdalin beta-glucosidase (rxn15387_c), EC 3.2.1.117
   (R)-Prunasin + ALPHA-D-GLUCOSE ⇌ (R)-Amygdalin + H2O  (cytosol)
   Genes: paej:H70737_30030 or now:GBF35_11770 or cml:BN424_994 or ppq:PPSQR21_009540 or noa:BKM31_32915

3. (5-Glutamyl)-peptide:amino-acid 5-glutamyltransferase (rxn02791_c), EC 2.3.2.2
   L-3-Cyanoalanine + L-Glutamate ⇌ gamma-Glutamyl-beta-cyanoalanine + H2O  (cytosol)
   Genes: vil:CFK37_08285

4. Formamidase (rxn33524_c), EC 3.5.1.49
   H2O + Formamide → NH3 + Formate  (cytosol)
   Genes: reh:H16_B0476